Organism: Spirodela polyrhiza
Source: MapMan bin assignment (PLAZA 5.0)

Component LSm1 (2):
Spipo0G0030800, Spipo0G0064900

Component LSm2 (1):
Spipo3G0051800

Component LSm3 (1):
Spipo0G0125600

Component LSm4 (1):
Spipo16G0028800

Component LSm5 (1):
Spipo11G0059300

Component LSm6 (1):
Spipo13G0024200

Component LSm7 (1):
Spipo10G0023500

MapMan bin: RNA processing > pre-mRNA splicing > U6-associated LSm accessory ribonucleoprotein complex
Identifier: 16.2.3
Parent bin: RNA processing > pre-mRNA splicing
Child terms with annotated genes: RNA processing > pre-mRNA splicing > U6-associated LSm accessory ribonucleoprotein complex > component LSm1 (2); RNA processing > pre-mRNA splicing > U6-associated LSm accessory ribonucleoprotein complex > component LSm2 (1); RNA processing > pre-mRNA splicing > U6-associated LSm accessory ribonucleoprotein complex > component LSm3 (1); RNA processing > pre-mRNA splicing > U6-associated LSm accessory ribonucleoprotein complex > component LSm4 (1); RNA processing > pre-mRNA splicing > U6-associated LSm accessory ribonucleoprotein complex > component LSm5 (1); RNA processing > pre-mRNA splicing > U6-associated LSm accessory ribonucleoprotein complex > component LSm6 (1); RNA processing > pre-mRNA splicing > U6-associated LSm accessory ribonucleoprotein complex > component LSm7 (1)
